MapMan bin: RNA biosynthesis > RNA polymerase II-dependent transcription > RNA polymerase-II phosphorylation/dephosphorylation > group-II phosphatase
Species: Durio zibethinus
Database: MapMan bin assignment (PLAZA 5.0)
Identifier: 15.3.2.3
Parent bin: RNA biosynthesis > RNA polymerase II-dependent transcription > RNA polymerase-II phosphorylation/dephosphorylation

Genes assigned to this bin (2):
- Duzib150G0034
- Duzib151G0910
